Glutamate biosynthesis I

Organism: Asparagus officinalis
Source: Plant Reactome R-AOF-1119596; GO: L-glutamate biosynthetic process (GO:0097054)

Inferred computationally, by protein orthology, from the curated rice pathway; names of forms and residue numbers follow that pathway's proteins.

Part of: Amino acid biosynthesis

Steps:

Step 1: glutamate synthase (NADPH)
L-Gln + 2OG + NADPH + H+ => 2 L-Glu + NADP+
Compartment: plastid stroma
Catalysed by: glutamate synthase (NADPH) [cytosol], glutamate synthase (NADPH) activity (EC 1.4.1.13)
Where:
  L-Gln = L-glutamine zwitterion
  2OG = 2-oxoglutarate(2-)
  L-Glu = L-glutamate(1-)
  glutamate synthase (NADPH) = any of Homologues of hydroxyacid oxidase 1 (LOC_OS07G42440.1), Homologues of hydroxyacid oxidase 1 (LOC_OS03G57220.1)
  Homologues of hydroxyacid oxidase 1 (LOC_OS07G42440.1) = any of LOC109848969, LOC109848210
  Homologues of hydroxyacid oxidase 1 (LOC_OS03G57220.1) = any of LOC109848597, LOC109845021

Members (4): LOC109845021, LOC109848210, LOC109848597, LOC109848969